Iron-sulfur cluster biosynthesis in Halobacteroides halobius DSM 5150

Class: Cofactor biosynthesis. Proteins placed by automatic annotation (unreviewed entries).

Member: cysteine desulfurase (EC 2.8.1.7). Genes: iscS (Halha_1817, L0KB18)
  (sulfur carrier)-H + L-cysteine = (sulfur carrier)-SH + L-alanine [RHEA:43892]
